Fatty acid biosynthesis in Microbacterium hominis

Class: Lipid metabolism. Proteins placed by automatic annotation (unreviewed entries).

Other members. Genes: acpP (CXR34_10245, A0A0B4CSD5), acpP (HQM25_08630, A0A7D4UJD6)
